Pyridoxal 5'-phosphate biosynthesis in Domibacillus mangrovi

Class: Cofactor biosynthesis. Proteins placed by automatic annotation (unreviewed entries).

Member: pyridoxal 5'-phosphate synthase (glutamine hydrolyzing) (EC 4.3.3.6). Genes: pdxS (BLL40_16520, A0A1Q5NZH1)
  aldehydo-D-ribose 5-phosphate + D-glyceraldehyde 3-phosphate + L-glutamine = pyridoxal 5'-phosphate + L-glutamate + phosphate + 3 H2O + H(+) [RHEA:31507]
Member: pyridoxal 5'-phosphate synthase (glutamine hydrolyzing) (EC 4.3.3.6); glutaminase (EC 3.5.1.2). Genes: pdxT (BLL40_16515, A0A1Q5NZ65)
  aldehydo-D-ribose 5-phosphate + D-glyceraldehyde 3-phosphate + L-glutamine = pyridoxal 5'-phosphate + L-glutamate + phosphate + 3 H2O + H(+) [RHEA:31507]
  L-glutamine + H2O = L-glutamate + NH4(+) [RHEA:15889]
